Pathway: Base excision repair - Thermaerobacillus caldiproteolyticus
KEGG pathway acai03410
Organism: Thermaerobacillus caldiproteolyticus (Prokaryotes > Bacteria > Bacilli > Thermaerobacillus)
Genes are placed on KEGG's reference pathway by orthology. The organism may not use every step.
Class: Genetic Information Processing > Replication and repair

[Genes]
- nth (ISX45_08810): endonuclease III [K10773; EC 3.2.2.-, 4.2.99.18]
- ISX45_15225: uracil-DNA glycosylase [K03648; EC 3.2.2.27]
- mutY (ISX45_18390): A/G-specific adenine glycosylase [K03575; EC 3.2.2.31]
- mutM (ISX45_11930): DNA-formamidopyrimidine glycosylase [K10563; EC 3.2.2.23, 4.2.99.18]
- ISX45_18170: DNA-3-methyladenine glycosylase 2 family protein [K01247; EC 3.2.2.21]
- ISX45_10580: deoxyribonuclease IV [K01151; EC 3.1.21.2]
- polA (ISX45_11935): DNA polymerase I [K02335; EC 2.7.7.7]
- recJ (ISX45_11145): single-stranded-DNA-specific exonuclease RecJ [K07462; EC 3.1.-.-]
- ligA (ISX45_17435): NAD-dependent DNA ligase LigA [K01972; EC 6.5.1.2]
